# Vesicle trafficking > post-Golgi trafficking > vesicle tethering > HOPS/CORVET tethering complexes > CORVET-specific component VPS3

Organism: Aquilegia oxysepala
Source: MapMan bin assignment (PLAZA 5.0)

Genes assigned to this bin (1):
- Aqoxy5G03588

Identifier: 22.3.4.9.7
Parent bin: Vesicle trafficking > post-Golgi trafficking > vesicle tethering > HOPS/CORVET tethering complexes
